RrC14295_p1 targets
Raphanus raphanistrum, PlantRegMap

Method: promoter scan with the factor's binding motif, no further support

Genes with the motif in their promoter (437):
RrC1005_p3, RrC10070_p2, RrC10088_p1, RrC1009_p1, RrC10143_p1, RrC10165_p2, RrC101_p3, RrC10233_p1, RrC1033_p6, RrC10347_p1, RrC1038_p3, RrC10417_p1, RrC10436_p1, RrC1067_p9, RrC10703_p1, RrC10753_p1, RrC1076_p2, RrC10852_p2, RrC1092_p2, RrC10_p11, RrC1111_p4, RrC1111_p8, RrC11181_p3, RrC11220_p1, RrC1124_p1,
RrC1124_p7, RrC11267_p2, RrC1128_p2, RrC1130_p2, RrC1131_p1, RrC1136_p5, RrC113_p1, RrC11463_p2, RrC11488_p1, RrC11488_p2, RrC1155_p4, RrC11563_p2, RrC115_p4, RrC1165_p2, RrC11678_p3, RrC1179_p2, RrC11873_p1, RrC12105_p1, RrC12130_p1, RrC12141_p2, RrC12144_p2, RrC1233_p4, RrC1244_p3, RrC1244_p4, RrC1256_p2,
RrC1263_p5, RrC12679_p1, RrC1269_p5, RrC1271_p4, RrC12891_p2, RrC128_p3, RrC12975_p1, RrC12979_p1, RrC129_p2, RrC129_p3, RrC13048_p1, RrC13073_p2, RrC13082_p1, RrC130_p1, RrC13244_p2, RrC13349_p1, RrC13496_p2, RrC13502_p2, RrC13509_p3, RrC135_p3, RrC13660_p2, RrC13677_p1, RrC13710_p1, RrC1387_p5, RrC1387_p6,
RrC13936_p1, RrC13959_p1, RrC13968_p1, RrC14097_p1, RrC14138_p1, RrC1414_p4, RrC14174_p1, RrC1420_p5, RrC14343_p2, RrC14348_p1, RrC1462_p2, RrC1484_p5, RrC14893_p1, RrC148_p7, RrC1490_p1, RrC1490_p7, RrC14961_p1, RrC1503_p5, RrC1506_p1, RrC1508_p5, RrC150_p4, RrC150_p5, RrC150_p6, RrC15107_p1, RrC1518_p3,
RrC1523_p1, RrC1529_p4, RrC15311_p1, RrC15325_p2, RrC1557_p1, RrC15916_p1, RrC159_p10, RrC159_p2, RrC16007_p2, RrC16209_p1, RrC16545_p1, RrC16566_p1, RrC1656_p1, RrC1661_p1, RrC16679_p1, RrC1684_p2, RrC16907_p2, RrC16939_p2, RrC1700_p3, RrC17018_p1, RrC1703_p3, RrC1711_p4, RrC17127_p1, RrC17200_p1, RrC1733_p1,
RrC1739_p4, RrC1742_p7, RrC1744_p3, RrC1751_p1, RrC17520_p1, RrC177_p7, RrC17821_p3, RrC1783_p2, RrC18002_p1, RrC1808_p1, RrC180_p6, RrC18294_p1, RrC1831_p1, RrC183_p8, RrC1840_p4, RrC1898_p2, RrC19051_p1, RrC19120_p1, RrC1921_p5, RrC19357_p1, RrC1940_p3, RrC19558_p1, RrC1991_p4, RrC2008_p4, RrC20224_p1,
RrC20319_p1, RrC203_p2, RrC2044_p2, RrC2055_p6, RrC20593_p1, RrC206_p1, RrC2090_p5, RrC2095_p1, RrC209_p6, RrC21093_p1, RrC2110_p1, RrC21143_p1, RrC214_p7, RrC2152_p2, RrC2179_p2, RrC2179_p3, RrC2242_p3, RrC2257_p4, RrC2266_p3, RrC22705_p1, RrC228_p1, RrC23000_p1, RrC23331_p1, RrC2346_p1, RrC2365_p3,
RrC23815_p1, RrC23833_p1, RrC2392_p3, RrC24129_p1, RrC2415_p2, RrC24401_p2, RrC24691_p1, RrC24875_p1, RrC248_p3, RrC2513_p2, RrC2519_p4, RrC2521_p2, RrC2522_p2, RrC2534_p3, RrC25613_p1, RrC2574_p1, RrC25792_p1, RrC2580_p2, RrC25968_p1, RrC26193_p1, RrC261_p1, RrC2626_p3, RrC26428_p1, RrC2705_p2, RrC27408_p1,
RrC2749_p1, RrC2760_p1, RrC2766_p2, RrC27671_p1, RrC28008_p1, RrC2822_p2, RrC2825_p1, RrC2831_p2, RrC2840_p1, RrC2851_p1, RrC2857_p1, RrC2858_p1, RrC28617_p1, RrC2891_p1, RrC2935_p6, RrC2943_p3, RrC2946_p1, RrC2993_p2, RrC299_p4, RrC3016_p1, RrC3044_p2, RrC3152_p3, RrC316_p5, RrC3190_p2, RrC3202_p1,
RrC3227_p2, RrC32712_p1, RrC3336_p2, RrC3391_p3, RrC3395_p6, RrC3400_p2, RrC3435_p1, RrC3438_p4, RrC3455_p2, RrC34_p1, RrC350_p1, RrC3514_p1, RrC35273_p1, RrC3537_p3, RrC3572_p2, RrC35769_p1, RrC36217_p1, RrC3675_p1, RrC36_p3, RrC3709_p4, RrC37204_p1, RrC3739_p1, RrC3770_p2, RrC3829_p2, RrC38530_p1,
RrC38621_p1, RrC3891_p2, RrC391_p5, RrC3920_p3, RrC3920_p4, RrC396_p12, RrC396_p2, RrC39720_p1, RrC398_p1, RrC39983_p1, RrC3998_p2, RrC4017_p3, RrC4059_p4, RrC407_p10, RrC4163_p2, RrC41836_p1, RrC4195_p2, RrC4225_p2, RrC4231_p2, RrC42360_p1, RrC4313_p5, RrC4313_p7, RrC4322_p1, RrC432_p6, RrC4332_p1,
RrC4346_p1, RrC439_p1, RrC440_p1, RrC4424_p3, RrC445_p7, RrC44_p6, RrC4527_p2, RrC4533_p3, RrC4553_p3, RrC4586_p1, RrC4594_p2, RrC461_p1, RrC4646_p2, RrC4716_p6, RrC471_p2, RrC471_p8, RrC4790_p4, RrC47_p14, RrC481_p1, RrC481_p5, RrC4842_p2, RrC4845_p1, RrC4867_p2, RrC4904_p2, RrC4_p8,
RrC5027_p2, RrC5045_p2, RrC5095_p1, RrC5134_p1, RrC5144_p3, RrC5177_p2, RrC5179_p2, RrC522_p6, RrC5245_p1, RrC525_p3, RrC5260_p5, RrC5285_p3, RrC528_p6, RrC5298_p1, RrC5318_p1, RrC5332_p2, RrC53478_p1, RrC5376_p1, RrC541_p7, RrC5458_p1, RrC545_p2, RrC5540_p1, RrC554_p6, RrC556_p9, RrC5595_p1,
RrC561_p6, RrC564_p3, RrC564_p4, RrC5653_p1, RrC566_p6, RrC574_p1, RrC5813_p1, RrC5821_p2, RrC5916_p1, RrC5976_p1, RrC5983_p1, RrC6029_p1, RrC6037_p1, RrC6133_p2, RrC613_p2, RrC6153_p2, RrC6153_p3, RrC6190_p2, RrC620_p7, RrC623_p5, RrC6249_p1, RrC6252_p1, RrC6286_p1, RrC6356_p1, RrC63_p13,
RrC63_p6, RrC63_p7, RrC6482_p2, RrC6495_p1, RrC6526_p3, RrC6546_p1, RrC6589_p2, RrC6589_p3, RrC6693_p1, RrC6748_p1, RrC674_p6, RrC674_p7, RrC6787_p2, RrC678_p6, RrC6821_p2, RrC6823_p3, RrC6850_p1, RrC6856_p3, RrC685_p3, RrC688_p3, RrC6895_p2, RrC6_p3, RrC7002_p1, RrC721_p2, RrC732_p8,
RrC7355_p2, RrC73_p3, RrC7408_p1, RrC7423_p2, RrC7428_p1, RrC7516_p2, RrC754_p2, RrC7553_p1, RrC7561_p2, RrC763_p1, RrC763_p3, RrC7780_p2, RrC7781_p2, RrC7812_p2, RrC786_p7, RrC7887_p1, RrC8085_p2, RrC8104_p1, RrC8120_p1, RrC813_p2, RrC814_p5, RrC8176_p1, RrC8255_p1, RrC82_p13, RrC8322_p2,
RrC8326_p1, RrC8464_p1, RrC848_p2, RrC8527_p2, RrC852_p7, RrC8581_p1, RrC8581_p2, RrC8627_p1, RrC8639_p1, RrC8656_p3, RrC866_p1, RrC8682_p1, RrC878_p2, RrC880_p4, RrC880_p7, RrC8862_p1, RrC8895_p2, RrC894_p8, RrC895_p5, RrC9093_p2, RrC90_p8, RrC912_p3, RrC9148_p1, RrC918_p3, RrC9281_p2,
RrC9303_p1, RrC9312_p1, RrC933_p3, RrC9391_p1, RrC9424_p1, RrC9432_p2, RrC9482_p1, RrC955_p1, RrC9599_p1, RrC9710_p1, RrC9738_p2, RrC9769_p1
